Organism: Algoriphagus lacus. Proteins placed by automatic annotation (unreviewed entries).

Sub-pathway: GDP-L-fucose from GDP-alpha-D-mannose
Step 2 of 2: GDP-L-fucose synthase (EC 1.1.1.271). Genes: fcl (D0X99_19730, A0A418PLQ1)
  GDP-beta-L-fucose + NADP(+) = GDP-4-dehydro-alpha-D-rhamnose + NADPH + H(+) [RHEA:18885]

Pathway: GDP-L-fucose biosynthesis via de novo pathway (nucleotide-sugar biosynthesis) in Algoriphagus lacus.
